NAD biosynthesis I (from aspartate)

Organism: Aegilops umbellulata
Source: Plant Reactome R-AUM-1119384

Inferred computationally, by protein orthology, from the curated rice pathway; names of forms and residue numbers follow that pathway's proteins.

Parent pathway: Cofactor biosyntheses

Steps, following the curated links (steps without a link are placed after those that make their inputs):

1. O2+L-aspartate->H2O2+iminoaspartate
Reaction: L-Asp [cytosol] + O2 [cytosol] -> iminoaspartate [cytoplasm] + H2O2 [cytosol]
Enzyme or catalyst: AeUmb.TA1851.r1.6UG0019460 [cytosol], oxidoreductase activity, acting on the CH-NH2 group of donors, oxygen as acceptor (EC 1.4.3)
Where:
  L-Asp = L-aspartate(1-)
  iminoaspartate = iminoaspartic acid
Followed by: step 2

2. iminoaspartate+dihydroxy-acetone-phosphate->quinolinate+H2O+phosphate
Reaction: iminoaspartate [cytoplasm] + DHAP [cytosol] -> 2 H2O [cytosol] + Pi [cytosol] + QUIN [cytosol]
Enzyme or catalyst: AeUmb.TA1851.r1.5UG0011340 [cytosol], quinolinate synthetase A activity
Where:
  DHAP = glycerone phosphate(2-)
  QUIN = quinolinate(2-)
Followed by: step 3

3. Nicotinate-nucleotide pyrophosphorylase (carboxylating)
Reaction: PRPP + QUIN -> CO2 + PPi + NAMN
Location: cytosol
Enzyme or catalyst: AeUmb.TA1851.r1.5UG0035680, nicotinate-nucleotide diphosphorylase (carboxylating) activity (EC 2.4.2.19)
Where:
  PRPP = 5-O-phosphonato-alpha-D-ribofuranosyl diphosphate(5-)
  NAMN = nicotinate D-ribonucleotide(2-)

4. NAD(+) synthetase (glutamine-hydrolysing)
Reaction: ATP + H2O + L-Gln + NAAD -> AMP + L-Glu + NAD+ + PPi
Location: cytosol
Enzyme or catalyst: AeUmb.TA1851.r1.7UG0049110, NAD+ synthase (glutamine-hydrolyzing) activity (EC 6.3.5.1)
Where:
  L-Gln = L-glutamine zwitterion
  NAAD = deamido-NAD(2-)
  L-Glu = L-glutamate(1-)

Genes (4): AeUmb.TA1851.r1.5UG0011340, AeUmb.TA1851.r1.5UG0035680, AeUmb.TA1851.r1.6UG0019460, AeUmb.TA1851.r1.7UG0049110